Organism: Fusarium duplospermum. Proteins placed by automatic annotation (unreviewed entries).

Member: triose-phosphate isomerase (EC 5.3.1.1). Genes: CEP54_010262 (A0A428PKZ2), CEP54_006300 (A0A428Q7Q6)
  D-glyceraldehyde 3-phosphate = dihydroxyacetone phosphate [RHEA:18585]
Member: phosphoenolpyruvate carboxykinase (ATP) (EC 4.1.1.49). Genes: CEP54_005107 (A0A428QE33)
  oxaloacetate + ATP = phosphoenolpyruvate + ADP + CO2 [RHEA:18617]
Member: pyruvate carboxylase (EC 6.4.1.1). Genes: CEP54_000762 (A0A428R597)
  hydrogencarbonate + pyruvate + ATP = oxaloacetate + ADP + phosphate + H(+) [RHEA:20844]

Pathway: gluconeogenesis (carbohydrate biosynthesis) in Fusarium duplospermum.
